# Nucleocytoplasmic transport - Pyrenophora tritici-repentis
KEGG pathway ptrr03013
Organism: Pyrenophora tritici-repentis (Eukaryotes > Fungi > Ascomycetes > Dothideomycetes)
Projected from a reference pathway through KEGG orthologs, so not all of it need apply to this organism.
Class: Genetic Information Processing > Translation

Genes
PtrM4_005870 (6339301): elongation factor 1-alpha [K03231]
PtrM4_037430 (6347510): 60S ribosomal export protein NMD3 [K07562]
PtrM4_116710 (6342977): GTP-binding nuclear protein Ran [K07936]
PtrM4_132360 (6349256): GTP-binding nuclear protein Ran [K07936]
PtrM4_058990 (6340527): nucleoprotein TPR [K09291]
PtrM4_094850 (6342065): ubiquitin-conjugating enzyme E2 I [K10577]
PtrM4_110640 (6343660): (RefSeq) SrmB, Superfamily II DNA and RNA helicase [K12812; EC 5.6.2.7]
PtrM4_082090 (6349075): RNA-binding protein 8A [K12876]
PtrM4_000890 (6349710): protein mago nashi [K12877]
PtrM4_147000 (6346811): THO complex subunit 1 [K12878]
PtrM4_015080 (6339247): THO complex subunit 2 [K12879]
PtrM4_000840 (6349705): THO complex subunit 3 [K12880]
PtrM4_013030 (6339561): THO complex subunit 4 [K12881]
PtrM4_016370 (6339511): nuclear cap-binding protein subunit 1 [K12882]
PtrM4_007060 (6340333): nuclear cap-binding protein subunit 2 [K12883]
PtrM4_127830 (6347831): (RefSeq) SrmB, Superfamily II DNA and RNA helicase [K13025; EC 5.6.2.7]
PtrM4_065270 (6341160): THO complex subunit 5 [K13174]
PtrM4_010140 (6340390): protein transport protein SEC13 [K14004]
PtrM4_044010 (6345267): exportin-T [K14288]
PtrM4_049440 (6344719): exportin-5 [K14289]
PtrM4_090370 (6342455): exportin-1 [K14290]
PtrM4_076940 (6348657): importin subunit beta-1 [K14293]
PtrM4_026480 (6338604): partner of Y14 and mago [K14294]
PtrM4_019970 (6339696): nuclear pore complex protein Nup98-Nup96 [K14297]
PtrM4_094770 (6342072): mRNA export factor [K14298]
PtrM4_072470 (6349474): nucleoporin SEH1 [K14299]
PtrM4_088130 (6342660): nuclear pore complex protein Nup133 [K14300]
PtrM4_033830 (6347195): nuclear pore complex protein Nup107 [K14301]
PtrM4_114440 (6342772): nuclear pore complex protein Nup62 [K14306]
PtrM4_035440 (6347350): nucleoporin p58/p45 [K14307]
PtrM4_096020 (6341944): nuclear pore complex protein Nup54 [K14308]
PtrM4_151240 (6346427): nuclear pore complex protein Nup93 [K14309]
PtrM4_103510 (6344205): nuclear pore complex protein Nup205 [K14310]
PtrM4_083390 (6348349): nuclear pore complex protein Nup188 [K14311]
PtrM4_070570 (6349653): nuclear pore complex protein Nup155 [K14312]
PtrM4_091600 (6342334): nucleoporin NDC1 [K14315]
PtrM4_137070 (6346209): Ran GTPase-activating protein 1 [K14319]
PtrM4_075900 (6348561): histone deacetylase complex subunit SAP18 [K14324]
PtrM4_150650 (90958125): RNA-binding protein with serine-rich domain 1 [K14325]
PtrM4_085180 (6348208): (RefSeq) Superfamily I DNA and RNA helicase and helicase subunit [K14326; EC 5.6.2.5, 5.6.2.3]
PtrM4_120120 (6343252): regulator of nonsense transcripts 2 [K14327]
PtrM4_007210 (6340092): regulator of nonsense transcripts 3 [K14328]
PtrM4_103850 (6344175): importin subunit alpha-6/7 [K15042]
PtrM4_071170 (90955653): transportin-3 [K15436]
PtrM4_096430 (6341910): exportin-2 (importin alpha re-exporter) [K18423]
PtrM4_083680 (6348323): (RefSeq) SrmB, Superfamily II DNA and RNA helicase [K18655; EC 5.6.2.7]
PtrM4_012180 (6340180): nucleoporin GLE1 [K18723]
PtrM4_133650 (6349370): nucleoporin POM34 [K18724]
PtrM4_046960 (6344495): nucleoporin POM152 [K18725]
PtrM4_079700 (6348862): transportin-1 [K18752]
PtrM4_052210 (6344945): importin-4 [K20221]
PtrM4_070100 (6341614): importin-5 [K20222]
PtrM4_146810 (6346830): importin-7 [K20223]
PtrM4_012530 (6339734): importin-9 [K20224]
PtrM4_122570 (6343450): transmembrane protein 33 [K20724]
PtrM4_068510 (6341456): protein ELYS [K25129]
PtrM4_080410 (6348924): importin-11 [K25201]
